Organism: Cellulomonas uda. Proteins placed by automatic annotation (unreviewed entries).

Sub-pathway: AMP from ADP
Step 1 of 1: adenylate kinase (EC 2.7.4.3). Genes: adk (CUD01_30090, A0A4Y3KHL9)
  AMP + ATP = 2 ADP [RHEA:12973]

Sub-pathway: AMP from adenine
Step 1 of 1: adenine phosphoribosyltransferase (EC 2.4.2.7). Genes: apt (CUD01_09970, A0A4Y3K980)
  AMP + diphosphate = 5-phospho-alpha-D-ribose 1-diphosphate + adenine [RHEA:16609]

Pathway: AMP biosynthesis via salvage pathway (purine metabolism) in Cellulomonas uda.
